Organism: Chara braunii
Source: MapMan bin assignment (PLAZA 5.0)

Genes assigned to this bin (1):
- CBR_g10818

MapMan bin: Cell cycle organisation > DNA replication > preinitiation > MCM replicative DNA helicase complex > component MCM4
Identifier: 13.2.1.2.3
Parent bin: Cell cycle organisation > DNA replication > preinitiation > MCM replicative DNA helicase complex
